Methionine Metabolism in Pseudovibrio ascidiaceicola DSM 16392
Subsystem of EMBL GEMs Pseudovibrio ascidiaceicola DSM 16392, a genome-scale metabolic model of Pseudovibrio ascidiaceicola DSM 16392. It holds 16 reactions and 14 genes.
The model file names no subsystems; reactions are grouped by the subsystem or pathway that their identifiers have in BiGG, VMH, KEGG or MetaCyc, so a group may be only a fragment of its pathway.

1. Adenosylhomocysteinase, EC 3.3.1.1
   S-Adenosyl-L-homocysteine + H2O <-> Adenosine + L-Homocysteine  (cytosol)
   Genes: WP_093516625.1 or WP_093517115.1

2. Methionine synthase, EC 2.1.1.13
   5-Methyltetrahydrofolate + L-Homocysteine -> H+ + L-Methionine + 5,6,7,8-Tetrahydrofolate  (cytosol)
   Genes: WP_093518090.1

3. Methionine adenosyltransferase, EC 2.5.1.6
   ATP + H2O + L-Methionine -> S-Adenosyl-L-methionine + Phosphate + Diphosphate  (cytosol)
   Genes: WP_093516446.1

4. Methionine oxidation (spontaneous)
   Hydrogen peroxide + L-Methionine -> H2O + L-Methionine Sulfoxide  (cytosol)
   Genes: none (spontaneous)

5. L-methionine-S-oxide reductase, EC 1.8.4.14
   L-Methionine Sulfoxide + Reduced thioredoxin -> H2O + L-Methionine + Oxidized thioredoxin  (cytosol)
   Genes: (WP_063286502.1 and WP_093518382.1) or (WP_063286502.1 and WP_093519041.1) or (WP_093515948.1 and WP_093519041.1)

6. Methionine oxidation 2 (spontaneous)
   Hydrogen peroxide + L-Methionine -> H2O + L-methionine-R-sulfoxide  (cytosol)
   Genes: none (spontaneous)

7. L-methionine-R-sulfoxide reductase, EC 1.8.4.14
   L-methionine-R-sulfoxide + Reduced thioredoxin -> H2O + L-Methionine + Oxidized thioredoxin  (cytosol)
   Genes: WP_063293251.1

8. METS, EC 2.1.1.13
   5-Methyltetrahydrofolate + L-Homocysteine -> L-Methionine + 5,6,7,8-Tetrahydrofolate  (cytosol)
   Genes: WP_093518090.1

9. Homoserine O trans acetylase, EC 2.3.1.31
   Acetyl-CoA + L-Homoserine <-> CoA + O Acetyl L homoserine  (cytosol)
   Genes: WP_093520886.1 or (WP_063301561.1 and WP_093516010.1)

10. O acetylhomoserine  thiol  lyase, EC 2.5.1.49
   Hydrogen sulfide + O Acetyl L homoserine -> Acetate + H+ + L-Homocysteine  (cytosol)
   Genes: WP_093520886.1

11. Metb1, EC 2.5.1.48
   L-Cysteine + O Acetyl L homoserine -> Acetate + L-Cystathionine + H+  (cytosol)
   Genes: WP_093519245.1

12. Cystathionine b-lyase, EC 4.4.1.8
   L-Cystathionine + H2O -> L-Homocysteine + Ammonium + Pyruvate  (cytosol)
   Genes: WP_093517274.1 or WP_093520886.1

13. Homoserine O-succinyltransferase, EC 2.3.1.46
   L-Homoserine + Succinyl-CoA -> CoA + O-Succinyl-L-homoserine  (cytosol)

14. O-succinylhomoserine lyase (L-cysteine), EC 2.5.1.48
   L-Cysteine + O-Succinyl-L-homoserine -> L-Cystathionine + H+ + Succinate  (cytosol)
   Genes: WP_093519245.1 or WP_093520886.1

15. O-succinylhomoserine lyase (H2S), EC 2.5.1.48
   Hydrogen sulfide + O-Succinyl-L-homoserine -> H+ + L-Homocysteine + Succinate  (cytosol)
   Genes: WP_093519245.1 or WP_093520886.1

16. O succinylhomoserine lyase  elimination   reversible, EC 4.2.99.9
   H2O + O-Succinyl-L-homoserine -> 2-Oxobutanoate + H+ + Ammonium + Succinate  (cytosol)
   Genes: WP_093519245.1